Glycolysis in Tepidamorphus gemmatus

Class: Carbohydrate degradation. Proteins placed by automatic annotation (unreviewed entries).

Sub-pathway: D-glyceraldehyde 3-phosphate and glycerone phosphate from D-glucose
Step 2 of 4: glucose-6-phosphate isomerase (EC 5.3.1.9). Genes: pgi (EDC22_106184, A0A4R3MCL1)
  alpha-D-glucose 6-phosphate = beta-D-fructose 6-phosphate [RHEA:11816]
Step 4 of 4: fructose-bisphosphate aldolase (EC 4.1.2.13). Genes: EDC22_101185 (A0A4R3MI65)
  beta-D-fructose 1,6-bisphosphate = D-glyceraldehyde 3-phosphate + dihydroxyacetone phosphate [RHEA:14729]

Sub-pathway: D-glyceraldehyde 3-phosphate from glycerone phosphate
Step 1 of 1: triose-phosphate isomerase (EC 5.3.1.1). Genes: tpiA (EDC22_102254, A0A4R3MFE7)
  D-glyceraldehyde 3-phosphate = dihydroxyacetone phosphate [RHEA:18585]

Sub-pathway: pyruvate from D-glyceraldehyde 3-phosphate
Step 2 of 5: phosphoglycerate kinase (EC 2.7.2.3). Genes: pgk (EDC22_101184, A0A4R3MHL0)
  (2R)-3-phosphoglycerate + ATP = (2R)-3-phospho-glyceroyl phosphate + ADP [RHEA:14801]
Step 3 of 5: phosphoglycerate mutase (2,3-diphosphoglycerate-dependent) (EC 5.4.2.11); phosphoglycerate mutase (2,3-diphosphoglycerate-independent) (EC 5.4.2.12). Genes: gpmA (EDC22_103250, A0A4R3MHP7)
  (2R)-2-phosphoglycerate = (2R)-3-phosphoglycerate [RHEA:15901]
Step 4 of 5: phosphopyruvate hydratase (EC 4.2.1.11). Genes: eno (EDC22_102303, A0A4R3MHE9)
  (2R)-2-phosphoglycerate = phosphoenolpyruvate + H2O [RHEA:10164]
Step 5 of 5: pyruvate kinase (EC 2.7.1.40). Genes: EDC22_101157 (A0A4R3MIV8)
  pyruvate + ATP = phosphoenolpyruvate + ADP + H(+) [RHEA:18157]
